Organism: Ziziphus jujuba
Source: PlantRegMap (part 4 of 5)
Method: promoter scan with the factor's binding motif, no further support

Genes with the motif in their promoter, continued:
LOC107412005 LOC107409755 LOC107417740 LOC107405109 LOC107425101 LOC107413657 LOC107415593 LOC107430028 LOC107418460 LOC107418719 LOC107427063 LOC107432824 LOC107421333 LOC107414667 LOC107406581 LOC107404641 LOC107413509 LOC107420737 LOC107423408 LOC107405317 LOC107414889 LOC107429417 LOC107432093 LOC107432487 LOC107432833
LOC107425431 LOC107411722 LOC107435248 LOC107413564 LOC107418025 LOC107404642 LOC107414536 LOC107435375 LOC107422312 LOC107413308 LOC107421849 LOC107411891 LOC107406775 LOC107403974 LOC107429453 LOC107413211 LOC107419890 LOC107404722 LOC107406917 LOC107425461 LOC107419751 LOC107435481 LOC107406137 LOC107429856 LOC107428833
LOC107433193 LOC107409301 LOC107411720 LOC107422081 LOC107412978 LOC107419471 LOC107407669 LOC107420884 LOC107432574 LOC107416712 LOC107414229 LOC107411945 LOC107426148 LOC107421179 LOC107413247 LOC107427946 LOC107416630 LOC107418069 LOC107413796 LOC107416442 LOC107425187 LOC107419333 LOC107414240 LOC107404399 LOC107435689
LOC107421672 LOC107435161 LOC107433892 LOC107420941 LOC107424688 LOC107421053 LOC107416587 LOC107422762 LOC107434006 LOC107435278 LOC107433396 LOC107415950 LOC107415511 LOC107434244 LOC107408331 LOC107429874 LOC107421936 LOC107424369 LOC107423134 LOC107404134 LOC107432528 LOC107403887 LOC107413161 LOC107425537 LOC107405988
LOC107428265 LOC107415203 LOC107405059 LOC107413431 LOC107424458 LOC107412415 LOC107435221 LOC107421881 LOC107430855 LOC107420642 LOC107426335 LOC107423310 LOC107432808 LOC107430377 LOC107416431 LOC107408630 LOC107414012 LOC107403309 LOC107426790 LOC107434171 LOC107415803 LOC107418200 LOC107430826 LOC107420469 LOC107424961
LOC107422614 LOC107405463 LOC107420415 LOC107433674 LOC107421224 LOC107406795 LOC107418682 TRNAK-UUU LOC107435118 LOC107406254 LOC107414575 LOC107432598 LOC107421901 LOC107422280 LOC107404799 LOC107435607 LOC107419961 LOC107414629 LOC107433349 LOC107410999 LOC107409613 LOC107405216 LOC107415754 LOC107407288 LOC107410915
LOC107423180 LOC107414414 LOC107426188 LOC107417018 LOC107422794 LOC107431388 LOC107433858 LOC107419592 LOC107431740 LOC107412207 LOC107426855 LOC107408749 LOC107433422 LOC107427391 LOC107405555 LOC107427001 LOC107410347 LOC107430214 LOC107434369 LOC107414968 LOC107424137 LOC107435949 LOC107424537 LOC107406971 LOC107421325
LOC107414902 LOC107414126 LOC107404186 LOC107414907 LOC107404470 LOC107424552 LOC107403404 LOC107422911 LOC107414615 LOC107427732 LOC107429010 LOC107418184 LOC107429629 LOC107416486 LOC107421483 LOC107425435 LOC107404630 LOC107405842 LOC107416185 LOC107412229 LOC107415453 LOC107415383 LOC107416033 LOC107412984 LOC107413920
LOC107414415 LOC107421657 LOC107426482 LOC107406362 LOC107426865 LOC107405369 LOC107407113 LOC107406704 LOC107435129 LOC107419009 LOC107434373 LOC107427522 LOC107421989 LOC107420043 LOC107408232 LOC107426714 LOC107414647 LOC107413699 LOC107416489 LOC107427141 LOC107410667 LOC107429294 LOC107425323 LOC107406557 LOC107422326
LOC107435015 LOC107416744 LOC107427407 LOC107429452 LOC107418398 LOC107419907 LOC107432678 LOC107423985 LOC107403261 LOC107435484 LOC107433772 LOC107424531 LOC107431735 LOC107432655 LOC107414966 LOC107411034 LOC107419942 LOC107427167 LOC107434718 LOC107420685 LOC107431111 LOC107413232 LOC107420494 LOC107410155 LOC107420328
LOC107427413 LOC107406689 LOC107417715 LOC107427513 LOC107430390 LOC107412702 LOC107434269 LOC107426300 LOC107429408 LOC107414867 LOC107430054 LOC107424191 LOC107407270 LOC107419434 LOC107419995 LOC107427267 LOC107424827 LOC107433526 LOC107428091 LOC107434142 LOC107423362 LOC107423436 LOC107420579 LOC107405910 LOC107412081
LOC107411492 LOC107433014 LOC107434102 LOC107428715 LOC107407061 LOC107430332 LOC107423700 LOC107411541 LOC107414501 LOC107414284 LOC107430122 LOC107415499 LOC107428890 LOC107431050 LOC107413471 LOC107433087 LOC107403567 LOC107421987 LOC107408526 LOC107416002 LOC107433641 LOC107432563 LOC107423672 LOC107421254 LOC107413255
LOC107414270 LOC107434910 LOC107428697 LOC107432519 LOC107412583 LOC107430906 LOC107431106 LOC107419056 LOC107416076 LOC107412187 LOC107404515 LOC107432806 LOC107430769 LOC107412556 LOC107425768 LOC107418263 LOC107418517 LOC107421747 LOC107421836 LOC107419655 LOC107424110 LOC107430210 LOC107428176 LOC107409262 LOC107423630
LOC107427070 LOC107424020 LOC107416275 LOC107429356 LOC107411008 LOC107425773 LOC107429446 LOC107418521 LOC107435781 LOC107434782 LOC107426760 LOC107425490 LOC107426792 LOC107414855 LOC107426100 LOC107404261 LOC107426885 LOC107407236 LOC107427555 LOC107422000 LOC107405768 LOC107411324 LOC107429559 LOC107418708 LOC107432323
LOC107431531 LOC107405281 LOC107430644 LOC107404836 LOC107429543 LOC107435591 LOC107408605 LOC107408123 LOC107434826 LOC107435420 LOC107431619 LOC107423026 LOC107409599 LOC107408818 LOC107423753 LOC107412947 LOC107421571 LOC107421181 LOC107413589 LOC107426391 LOC107417007 LOC107430137 LOC107406268 LOC107426017 LOC107409234
LOC107410569 LOC107420129 LOC107415990 LOC107417951 LOC107431389 LOC107406426 LOC107421270 LOC107420954 LOC107428659 LOC107409634 LOC107413265 LOC107434268 LOC107424656 LOC107412262 LOC107410498 LOC107410178 LOC107432253 LOC107416380 LOC107435036 LOC107406664 LOC107409817 LOC107420045 LOC107424758 LOC107429609 LOC107411086
LOC107420623 LOC107425893 LOC107408134 LOC107431551 LOC107414475 LOC107425354 LOC107434098 LOC107405496 LOC107412549 LOC107432822 LOC107430777 LOC107420474 LOC107404105 LOC107421656 LOC107406756 LOC107405213 LOC107413700 LOC107405225 LOC107404161 LOC107418374 LOC107423421 LOC107417810 LOC107416117 LOC107415636 LOC107426558
LOC107435393 LOC107433690 LOC107425809 LOC107419893 LOC107421466 LOC107418913 LOC107418435 LOC107426448 LOC107410578 LOC107412478 LOC107413453 LOC107406297 LOC107416130 LOC107414306 LOC107415898 LOC107427103 LOC107429170 LOC107415868 LOC107420109 LOC107424826 LOC107413366 LOC107429152 LOC107429862 LOC107403335 LOC107407416
LOC107406087 LOC107413857 LOC107425625 LOC107416201 LOC107431003 LOC107431825 LOC107410851 LOC107420639 LOC107427818 LOC107413581 LOC107425109 LOC107435642 LOC107419979 LOC107431125 LOC107410240 LOC107426832 LOC107429870 LOC107426111 LOC107421646 LOC107432673 LOC107428628 LOC107423959 LOC107427757 LOC107404014 LOC107419115
LOC107413941 LOC107419414 LOC107403801 LOC107412557 LOC107413156 LOC107417992 LOC107414482 LOC107406215 LOC107424912 LOC107412574 LOC107411836 LOC107403851 LOC107404503 LOC107428592 LOC107405472 LOC107416609 LOC107423462 LOC107405387 LOC107431120 LOC107405875 LOC107428034 LOC107404825 LOC107421311 LOC107415293 LOC107412937
LOC107404925 LOC107420049 LOC107405446 LOC107433013 LOC107405849 LOC107433538 LOC107404899 LOC107408152 LOC107404446 LOC107411554 LOC107416008 LOC107410635 LOC107430717 LOC107421527 LOC107435331 LOC107424310 LOC107414043 LOC107430550 LOC107418792 LOC107431451 LOC107405167 LOC107432819 LOC107421945 LOC107411533 LOC107424087
LOC107427459 LOC107419153 LOC107415425 LOC107413403 LOC107426242 LOC107432086 LOC107411354 LOC107409385 LOC107423040 LOC107404230 LOC107424766 LOC107427316 LOC107411546 LOC107403924 LOC107409432 LOC107413531 LOC107417318 LOC107435244 LOC107422965 LOC107433050 LOC107416599 LOC107405727 LOC107417206 LOC107404903 LOC107435239
LOC107429311 LOC107415039 LOC107433373 LOC107411382 LOC107416415 LOC107424277 LOC107425116 LOC107414714 LOC107417866 LOC107432435 LOC107415175 LOC107432524 LOC107426631 LOC107424589 LOC107407323 LOC107429488 LOC107432536 LOC107428337 LOC107425986 LOC107426133 LOC107412074 LOC107415859 LOC107416329 LOC107427395 LOC107412639
LOC107433488 LOC107404713 LOC107425678 LOC107415937 LOC107420980 LOC107420101 LOC107410604 LOC107416027 LOC107434210 LOC107429012 LOC107407014 LOC107404362 LOC107433425 LOC107427022 LOC107410692 LOC107404745 LOC107406230 LOC107407122 LOC107412447 LOC107423872 LOC107422969 LOC107418129 LOC107417822 LOC107419727 LOC107405056
LOC107431879 LOC107417289 LOC107416258 LOC107412110 LOC107434237 LOC107406895 LOC107426980 LOC107406449 LOC107426974 LOC107404843 LOC107426543 LOC107405784 LOC107422086 LOC107413656 LOC107432236 LOC107419895 LOC107422174 LOC107419941 LOC107433967 LOC107428063 LOC107428662 LOC107423404 LOC107419274 LOC107426737 LOC107429345
LOC107406502 LOC107424426 LOC107412898 LOC107429528 LOC107415160 LOC107428473 LOC107419917 LOC107413660 LOC107410097 LOC107422819 LOC107403611 LOC107410124 LOC107405241 LOC107434790 LOC107408497 LOC107406367 LOC107429551 LOC107423927 LOC107424753 LOC107403291 LOC107423586 LOC107427455 LOC107421494 LOC107429342 LOC107425276
LOC107423625 LOC107414965 LOC107429109 LOC107411215 LOC107406606 LOC107427221 LOC107423643 LOC107424206 LOC107414092 LOC107423895 LOC107418317 LOC107417189 LOC107424880 LOC107435729 LOC107413271 LOC107408559 LOC107431015 LOC107426624 LOC107410901 LOC107411830 LOC107420721 LOC107406819 LOC107420755 LOC107430742 LOC107419932
LOC107420609 LOC107412955 LOC107427747 LOC107405854 LOC107423096 LOC107406596 LOC107415723 LOC107431867 LOC107429358 LOC107403895 LOC107425181 LOC107431542 LOC107408106 LOC107429224 LOC107417600 LOC107435355 LOC107431907 LOC107412715 LOC107433298 LOC107431200 LOC107405661 LOC107430260 LOC107406945 LOC107427784 LOC107428149
LOC107424717 LOC107415333 LOC107426346 LOC107406360 LOC107405385 LOC107417891 LOC107409895 LOC107418393 LOC107424396 LOC107428767 LOC107430651 LOC107434325 LOC107406214 LOC107424532 LOC107428932 LOC107434680 LOC107420253 LOC107435507 LOC107435573 LOC107415245 LOC107422938 LOC107419060 LOC107429019 LOC107429060 LOC107426550
LOC107407163 LOC107434158 LOC107428350 LOC107430749 LOC107423167 LOC107427315 LOC107423596 LOC107433905 LOC107410592 LOC107427681 LOC107432715 LOC107411233 LOC107410988 LOC107434358 LOC107415025 LOC107411377 LOC107419763 LOC107429505 LOC107411448 LOC107435529 LOC107425596 LOC107421355 LOC107405320 LOC107422803 LOC107429816
LOC107419001 LOC107434332 LOC107411152 LOC107431508 LOC107422836 LOC107404057 LOC107403844 LOC107418066 LOC107407822 LOC107427592 LOC107407686 LOC107434271 LOC107434586 LOC107419778 LOC107412567 LOC107419176 LOC107421118 LOC107407561 LOC107433601 LOC107422421 LOC107403460 LOC107413601 LOC107417320 LOC107431460 LOC107435898
LOC107431177 LOC107412878 LOC107406213 LOC107406685 LOC107435884 LOC107413091 LOC107431673 LOC107416879 LOC107435959 LOC107421322 LOC107429462 LOC107427428 LOC107410076 LOC107433961 LOC107415088 LOC107424145 LOC107414926 LOC107408532 LOC107408660 LOC107405210 LOC107414197 LOC107431716 LOC107414066 LOC107415105 LOC107414597
LOC107418053 LOC107428781 LOC107413055 LOC107416096 LOC107420763 LOC107425234 LOC107417127 LOC107421492 LOC107411177 LOC107403292 LOC107415194 LOC107418036 LOC107435345 LOC107407413 LOC107415370 LOC107431188 LOC107430574 LOC107415035 LOC107405024 LOC107409904 LOC107428131 LOC107430579 LOC107408567 LOC107415101 LOC107429818
LOC107406815 LOC107434780 LOC107421779 LOC107421783 LOC107428758 LOC107404912 LOC107411500 LOC107428661 LOC107411774 LOC107427165 LOC107418368 LOC107420128 LOC107415329 LOC107422046 LOC107423500 LOC107413812 LOC107416820 LOC107418781 LOC107423003 LOC107418034 LOC107421498 LOC107417171 LOC107410512 LOC107414996 LOC107420653
LOC107412499 LOC107422631 LOC107426780 LOC107429416 LOC107428976 LOC107424728 LOC107422924 LOC107415755 LOC107408576 LOC107406088 LOC107432529 LOC107429541 LOC107427507 LOC107434428 LOC107412904 LOC107408218 LOC107417237 LOC107407976 LOC107429325 LOC107431165 LOC107425557 LOC107425915 LOC107418445 LOC107429698 LOC107412162
LOC107407950 LOC107431860 LOC107423999 LOC107416736 LOC107405437 LOC107435610 LOC107405779 LOC107423218 LOC107405443 LOC107413304 LOC107420274 LOC107404361 LOC107404567 LOC107413402 LOC107405664 LOC107421080 LOC107426383 LOC107431412 LOC107433082 LOC107414748 LOC107413811 LOC107435000 LOC107406203 LOC107416100 TRNAA-CGC
LOC107424011 LOC107414273 LOC107413662 LOC107416468 LOC107421861 LOC107431595 LOC107418465 LOC107405895 LOC107416040 LOC107412473 LOC107415546 LOC107434050 LOC107418201 LOC107418911 LOC107421456 LOC107406183 LOC107413475 LOC107428985 LOC107430580 LOC107410509 LOC107427830 LOC107423232 LOC107421084 LOC107403482 LOC107428073
LOC107405077 LOC107415525 LOC107412080 LOC107403814 LOC107429360 LOC107431123 LOC107420269 LOC107404528 LOC107419960 LOC107423394 LOC107411400 LOC107409853 LOC107413654 LOC107425623 LOC107412508 LOC107422871 LOC107427023 LOC107424629 LOC107411245 LOC107422784 LOC107407407 LOC107429444 LOC107407661 LOC107433178 LOC107410460
LOC107426556 LOC107412882 LOC107435099 LOC107411648 LOC107432939 LOC107417323 LOC107407105 LOC107419820 LOC107420053 LOC107426668 LOC107430231 LOC107412242 LOC107419267 LOC107420056 LOC107418571 LOC107418267 LOC107403372 LOC107403256 LOC107419571 LOC107418396 LOC107427811 LOC107425559 LOC107430063 LOC107408654 LOC107417558
LOC107422539 LOC107434047 LOC107417399 LOC107420562 LOC107427990 LOC107434169 LOC107404736 LOC107424398 LOC107426388 LOC107421940 LOC107432066 LOC107404373 LOC107421343 LOC107409537 LOC107429555 LOC107415815 LOC107411697 LOC107420570 LOC107405548 LOC107420851 LOC107413573 LOC107432965 LOC107432126 LOC107430921 LOC107418814
LOC107430204 LOC107413731 LOC107433034 LOC107408809 LOC107431558 LOC107431839 LOC107410409 LOC107416696 LOC107430252 LOC107405919 LOC107413345 LOC107423828 LOC107421093 LOC107424953 LOC107413157 LOC107435842 LOC107411499 LOC107420325 LOC107405998 LOC107411927 LOC107430187 LOC107427305 LOC107430714 LOC107419758 LOC107413257
LOC107419314 LOC107430224 LOC107419832 LOC107429833 LOC107412160 LOC107423464 LOC107428479 LOC107426654 LOC107435888 LOC107412451 LOC107417907 LOC107415680 LOC107429785 LOC107426089 LOC107404911 LOC107411124 LOC107415936 LOC107406575 LOC107412896 LOC107412046 LOC107420446 LOC107405075 LOC107430490 LOC107404217 LOC107422121
LOC107422687 LOC107406309 LOC107435235 LOC107414453 LOC107406525 LOC107431544 LOC107414496 LOC107422394 LOC107422138 LOC107432515 LOC107429918 LOC107420200 LOC107430630 LOC107429547 LOC107424939 LOC107412504 LOC107412076 LOC107414170 LOC107414541 LOC107435349 LOC107405888 LOC107435140 LOC107434445 LOC107429623 LOC107418731
LOC107433414 LOC107419734 LOC107433914 LOC107414426 LOC107416064 LOC107427587 LOC107430139 LOC107411963 LOC107424933 LOC107408916 LOC107423692 LOC107417894 LOC107413546 LOC107410618 LOC107413320 LOC107431586 LOC107425069 LOC107405604 LOC107420766 LOC107422166 LOC107422094 LOC107426989 LOC107434665 LOC107414101 LOC107430658
LOC107410773 LOC107403909 LOC107423093 LOC107421368 LOC107405332 LOC107417269 LOC107432617 LOC107419127 LOC107430595 LOC107407722 LOC107430032 LOC107434818 LOC107405471 LOC107425083 LOC107412426 LOC107421748 LOC107406893 LOC107429457 LOC107410414 LOC107430290 LOC107432950 LOC107415298 LOC107413769 LOC107417510 LOC107428313
LOC107412631 LOC107430394 LOC107404686 LOC107412884 LOC107413128 LOC107424213 LOC107407120 LOC107409098 LOC107427797 LOC107418056 LOC107428341 LOC107434029 LOC107435213 LOC107404575 LOC107431832 LOC107411137 LOC107423060 LOC107418634 LOC107420084 LOC107423509 LOC107421556 LOC107430640 LOC107432517 LOC107424176 LOC107432141
LOC107407944 LOC107411243 LOC107412957 LOC107411621 LOC107407405 LOC107406277 LOC107406234 LOC107406396 LOC107413202 LOC107404549 LOC107429139 LOC107430970 LOC107416269 LOC107410377 LOC107411551 LOC107407615 LOC107414768 LOC107433808 LOC107421033 LOC107426271 LOC107419966 LOC107416525 LOC107404018 LOC107424657 LOC107434822
LOC107423579 LOC107432131 LOC107416853 LOC107430740 LOC107435972 LOC107407451 LOC107405977 LOC107418142 LOC107414105 LOC107434722 LOC107410676 LOC107432782 LOC107431339 LOC107426723 LOC107433695 LOC107406345 LOC107432766 LOC107415539 LOC107427719 LOC107434165 LOC107407255 LOC107414419 LOC107425688 LOC107409413 LOC107428398
LOC107404957 LOC107417482 LOC107428984 LOC107420565 LOC107417245 LOC107434721 LOC107433075 LOC107433925 LOC107429112 LOC107422082 LOC107414700 LOC107417564 LOC107434670 LOC107419260 LOC107408765 LOC107404076 LOC107432469 LOC107415738 LOC107435069 LOC107423764 LOC107421043 LOC107417489 LOC107405127 LOC107415915 LOC107417608
LOC107414770 LOC107423168 LOC107414706 LOC107426554 LOC107425869 LOC107408314 LOC107419888 LOC107428607 LOC107432749 LOC107431502 LOC107418273 LOC107432578 LOC107423216 LOC107424179 LOC107407869 LOC107422256 LOC107416234 LOC107423409 LOC107414316 LOC107405244 LOC107417325 LOC107422818 LOC107409092 LOC107432448 LOC107424492
LOC107421363 LOC107429401 LOC107411083 LOC107425693 LOC107408372 LOC107405095 LOC107411514 LOC107419502 LOC107430226 LOC107421505 LOC107413807 LOC107423604 LOC107412047 LOC107421312 LOC107423008 LOC107423673 LOC107412456 LOC107422444 LOC107420603 LOC107413269 LOC107423507 LOC107417457 LOC107416183 LOC107417550 LOC107430842
LOC107423183 LOC107406911 LOC107404782 LOC107410581 LOC107414504 LOC107425626 LOC107413483 LOC107424356 LOC107414574 LOC107410261 LOC107423195 LOC107435741 LOC107426115 LOC107411655 LOC107430357 LOC107427774 LOC107406907 LOC107405237 LOC107424336 LOC107410411 LOC107429605 LOC107432161 LOC107430654 LOC107432837 LOC107428183
LOC107410459 LOC107404985 LOC107417154 LOC107423913 LOC107428808 LOC107419329 LOC107420777 LOC107423110 LOC107417356 LOC107418376 LOC107418219 LOC107412683 LOC107416527 LOC107429018 LOC107420507 LOC107428794 LOC107410709 LOC107412907 LOC107413417 LOC107407220 LOC107405712 LOC107423256 LOC107432807 LOC107420590 LOC107424300
LOC107414956 LOC107433629 LOC107430033 LOC107423743 LOC107428064 LOC107435641 LOC107409230 LOC107416369 LOC107434870 LOC107412068 LOC107432045 LOC107409586 LOC107427595 LOC107410590 LOC107408358 LOC107424528 LOC107434202 LOC107428606 LOC107405486 LOC107413455 LOC107430697 LOC107411025 LOC107404382 LOC107432263 LOC107427662
LOC107410801 LOC107420596 LOC107420923 LOC107413634 LOC107407372 LOC107419478 LOC107419511 LOC107415413 LOC107412623 LOC107426114 LOC107406238 LOC107411153 LOC107410791 LOC107431793 LOC107410243 LOC107425111 LOC107422790 LOC107434772 LOC107423815 LOC107422516 LOC107419499 LOC107413213 LOC107409061 LOC107433105 LOC107419213
LOC107417376 LOC107432112 LOC107415070 LOC107417996 LOC107418286 LOC107407303 LOC107433456 LOC107407142 LOC107407806 LOC107427836 LOC107433863 LOC107422451 LOC107420308 LOC107404673 LOC107403627 LOC107428217 LOC107419671 LOC107418704 LOC107419002 LOC107425767 LOC107429585 LOC107434174 LOC107435856 LOC107421289 LOC107414694
LOC107434057 LOC107410873 LOC107410276 LOC107424172 LOC107433295 LOC107430089 LOC107428677 LOC107418884 LOC107406613 LOC107426514 LOC107407029 LOC107413797 LOC107421212 LOC107432264 LOC107412332 LOC107428007 LOC107411174 LOC107406109 LOC107420391 LOC107405370 LOC107418284 LOC107424456 LOC107418658 LOC107421146 LOC107420738
LOC107435288 LOC107430865 LOC107434800 LOC107405147 LOC107419486 LOC107431824 LOC107404343 LOC107423000 LOC107404059 LOC107407157 LOC107433577 LOC107433528 LOC107404130 LOC107412359 LOC107406361 LOC107419922 LOC107434705 LOC107417635 LOC107428957 LOC107408802 LOC107417113 LOC107425956 LOC107417449 LOC107406118 LOC107411932
LOC107427981 LOC107404233 LOC107415449 LOC107433211 LOC107414969 LOC107435841 LOC107431906 LOC107415678 LOC107411604 LOC107411543 LOC107404823 LOC107419240 LOC107405743 LOC107414759 LOC107418297 LOC107418969 LOC107414979 LOC107417365 LOC107408402 LOC107426915 LOC107426747 LOC107415284 TRNAC-GCA LOC107418408 LOC107423920
LOC107430757 LOC107433529 LOC107407499 LOC107407275 LOC107420064 LOC107421557 LOC107416875 LOC107411890 LOC107430090 LOC107411480 LOC107434168 LOC107417089 LOC107414891 LOC107410893 LOC107416497 LOC107416652 LOC107423485 LOC107420105 LOC107421082 LOC107435680 LOC107422822 LOC107421724 LOC107418899 LOC107407034 LOC107404497
LOC107420770 LOC107424406 LOC107414320 LOC107416605 LOC107424973 LOC107410418 LOC107427806 LOC107405889 LOC107427076 LOC107425074 LOC107408182 LOC107417315 LOC107413744 LOC107406928 LOC107417164 LOC107410633 LOC107404328 LOC107432397 LOC107405615 LOC107435330 LOC107419281 LOC107411351 LOC107421761 LOC107434583 LOC107421524
LOC107435787 LOC107422672 LOC107431018 LOC107408466 LOC107411837 LOC107422308 LOC107430043 LOC107424370 LOC107411988 LOC107433985 LOC107420175 LOC107421659 LOC107435939 LOC107411314 LOC107427891 LOC107434405 LOC107419702 LOC107411442 LOC107425504 LOC107416204 LOC107423361 LOC107414872 LOC107428701 LOC107430437 LOC107409184
LOC107430873 LOC107408094 LOC107418181 LOC107425699 LOC107413948 LOC107433597 LOC107423642 LOC107405328 LOC107406283 LOC107403969 LOC107419793 LOC107414572 LOC107406507 LOC107423521 LOC107412216 LOC107434784 LOC107409737 LOC107433691 LOC107417351 LOC107424952 LOC107422864 LOC107427441 LOC107426423 LOC107411989 LOC107408001
LOC107435086 LOC107427190 LOC107421511 LOC107435557 LOC107422616 LOC107421983 LOC107431442 LOC107414094 LOC107434611 LOC107405666 LOC107435502 LOC107414493 LOC107418380 LOC107429549 LOC107428641 LOC107426763 LOC107406291 LOC107403509 LOC107434119 LOC107419342 LOC107429894 LOC107411597 LOC107426735 LOC107414466 LOC107407128
LOC107405510 LOC107420784 LOC107429246 LOC107404160 LOC107405413 LOC107419797 LOC107424888 LOC107413669 LOC107421799 LOC107432900 LOC107411180 LOC107412720 LOC107424980 LOC107417845 LOC107413690 LOC107417602 LOC107420618 LOC107423318 LOC107408579 LOC107420760 LOC107410715 LOC107411509 LOC107435752 LOC107412085 LOC107425450
LOC107419125 LOC107421499 LOC107420788 LOC107403623 LOC107426064 LOC107407076 LOC107415442 LOC107420222 LOC107421605 LOC107421239 LOC107407908 LOC107411940 LOC107409164 LOC107428894 LOC107404329 LOC107415534 LOC107405042 LOC107435460 LOC107407759 LOC107418306 LOC107427223 LOC107413427 LOC107429429 LOC107426902 LOC107416029
LOC107423049 LOC107420613 LOC107420972 LOC107428722 LOC107424079 LOC107432682 LOC107406856 LOC107412011 LOC107415038 LOC107416041 LOC107427145 LOC107435899 LOC107425880 LOC107420689 LOC107432597 LOC107429497 LOC107418371 LOC107428686 LOC107427627 LOC107427058 LOC107427158 LOC107428944 LOC107422366 LOC107411760 LOC107429706
LOC107411889 LOC107421127 LOC107408542 LOC107418562 LOC107403788 LOC107406949 LOC107408865 LOC107418756 LOC107413058 LOC107403626 LOC107420659 LOC107432194 LOC107403807 LOC107416916 LOC107430857 LOC107418824 LOC107409448 LOC107411235 LOC107434164 LOC107420680 LOC107421564 LOC107415597 LOC107408581 LOC107422398 LOC107417268
LOC107411630 LOC107425117 LOC107417353 LOC107430610 LOC107411200 LOC107416898 LOC107410675 LOC107430599 LOC107413505 LOC107421534 LOC107420111 LOC107415747 LOC107415668 LOC107407896 LOC107417165 LOC107403496 LOC107426571 LOC107403332 LOC107408469 LOC107428934 LOC107419659 LOC107417421 LOC107408016 LOC107415315 LOC107435946
LOC107410808 LOC107413189 LOC107421949 LOC107431553 LOC107414477 LOC107417846 LOC107424401 LOC107417191 LOC107421372 LOC107410687 LOC107422372 LOC107427401 LOC107431734 LOC107410087 LOC107415800 LOC107430241 LOC107420757 LOC107413799 TRNAE-UUC LOC107423906 LOC107414421 LOC107416097 LOC107430719 LOC107429535 LOC107420365
LOC107420081 LOC107421771 LOC107435057 LOC107433104 LOC107427484 LOC107424920 LOC107412820 LOC107433423 LOC107415675 LOC107422137 LOC107434106 LOC107435275 LOC107423212 LOC107405887 LOC107430708 LOC107435075 LOC107413193 LOC107430704 LOC107426153 LOC107425633 LOC107418311 LOC107417243 LOC107432331 LOC107434571 LOC107433707
LOC107413237 LOC107405627 LOC107430805 LOC107420843 LOC107414407 LOC107403976 LOC107416763 LOC107424094 LOC107413907 LOC107405057 LOC107404878 LOC107427215 LOC107415682 LOC107414231 LOC107416420 LOC107432165 LOC107425672 LOC107413580 LOC107410672 LOC107431312 LOC107421035 LOC107404325 LOC107424343 LOC107413086 LOC107407817
LOC107425289 LOC107407138 LOC107403685 LOC107418166 LOC107423489 LOC107431012 LOC107409541 LOC107431316 LOC107418074 LOC107419328 LOC107408621 LOC107433888 LOC107421670 LOC107413767 LOC107406002 LOC107410258 LOC107420074 LOC107434757 LOC107429940 LOC107425995 LOC107432218 LOC107411263 LOC107414669 LOC107418795 LOC107435506
LOC107407013 LOC107418761 LOC107406629 LOC107435976 LOC107403399 LOC107427502 LOC107426993 LOC107426151 LOC107411483 LOC107425645 LOC107431834 LOC107432917 LOC107434825 LOC107430170 LOC107435625 LOC107426984 LOC107435217 LOC107419590 LOC107407298 LOC107403624 LOC107419585 LOC107420127 LOC107424616 LOC107432590 LOC107432612
LOC107403268 LOC107422590 LOC107413961 LOC107434145 LOC107414078 LOC107433490 LOC107423004 LOC107425141 LOC107407864 LOC107425046 LOC107428255 LOC107421496 LOC107434901 LOC107407318 LOC107428287 LOC107434817 LOC107433395 LOC107403910 LOC107407922 LOC107431445 LOC107409059 LOC107410369 LOC107424665 LOC107435662 LOC107425255
LOC107433272 LOC107435277 LOC107420805 LOC107410636 LOC107424575 LOC107429064 LOC107428772 LOC107406553 LOC107428471 LOC107404951 LOC107431077 LOC107418197 LOC107418863 LOC107432353 LOC107408035 TRNAL-UAG LOC107421538 LOC107422065 LOC107406673 LOC107418310 LOC107427977 LOC107411667 LOC107420317 LOC107423751 LOC107415191
LOC107422324 LOC107432409 LOC107412190 LOC107403367 LOC107418549 LOC107424708 LOC107403550 LOC107413913 LOC107432674 LOC107425330 LOC107406890 LOC107407895 LOC107426664 LOC107410009 LOC107419913 LOC107417447 LOC107418848 LOC107410587 LOC107422263 LOC107434471 LOC107403409 LOC107404702 LOC107404992 LOC107434932 LOC107425994
LOC107407232 LOC107432534 LOC107409047 LOC107425655 LOC107415830 LOC107408500 LOC107417073 LOC107425993 LOC107429485 LOC107413847 LOC107435864 LOC107428702 LOC107431381 LOC107421673 LOC107414241 LOC107412088 LOC107427319 LOC107422255 LOC107411420 LOC107410570 LOC107420710 LOC107425617 LOC107429822 LOC107435464 LOC107416067
LOC107419570 LOC107429033 LOC107422467 LOC107433791 LOC107417684 LOC107418116 LOC107427790 LOC107424689 LOC107432431 LOC107406530 LOC107423638 LOC107428246 LOC107430957 LOC107416972 LOC107413432 LOC107414093 LOC107405941 LOC107424212 LOC107427276 LOC107404416 LOC107421840 LOC107414920 LOC107426819 LOC107405614 LOC107407470
LOC107415458 LOC107433981 LOC107423376 LOC107425357 LOC107413372 LOC107417391 LOC107429285 LOC107407321 LOC107434122 LOC107415374 LOC107408122 LOC107406592 LOC107432289 LOC107403358 LOC107417178 LOC107421709 LOC107430676 LOC107428102 LOC107424118 LOC107411754 LOC107427151 LOC107421725 LOC107428757 LOC107424161 LOC107423070
LOC107422104 LOC107435340 LOC107423677 LOC107413462 LOC107403443 LOC107428310 LOC107431401 LOC107422404 LOC107424297 LOC107421648 LOC107413371 LOC107407909 LOC107428039 LOC107426307 LOC107420097 LOC107406060 LOC107418088 LOC107403637 LOC107421384 LOC107404185 LOC107415929 LOC107413758 LOC107416365 LOC107419349 LOC107412758
LOC107420257 LOC107430532 LOC107410294 LOC107414227 LOC107421631 LOC107427065 LOC107410214 LOC107421024 LOC107405264 LOC107417401 LOC107417330 LOC107421253 LOC107428157 LOC107424278 LOC107403865 LOC107430327 LOC107435600 LOC107404355 LOC107406098 LOC107410314 LOC107429958 LOC107414524 LOC107414162 LOC107430419 LOC107432449
LOC107412400 LOC107422265 LOC107409205 LOC107415697 LOC107425496 LOC107420352 LOC107411416 LOC107406320 LOC107410324 LOC107407525 LOC107413981 LOC107435714 LOC107431958 LOC107414693 LOC107421640 LOC107407557 LOC107413439 LOC107432269 LOC107433579 LOC107406986 LOC107431640 LOC107415373 LOC107433134 LOC107430663 LOC107435131
LOC107425871 LOC107428913 LOC107417555 LOC107432354 LOC107432281 LOC107433909 LOC107420394 LOC107430782 LOC107418426 LOC107413861 LOC107410232 LOC107428768 TRNAL-CAA LOC107435798 LOC107414577 LOC107418180 LOC107428161 LOC107421792 LOC107403311 LOC107424699 LOC107407466 LOC107414402 LOC107423446 LOC107432865 LOC107421892
LOC107412343 LOC107417248 LOC107431714 LOC107403430 LOC107405267 LOC107431852 LOC107426478 LOC107427457 LOC107412183 LOC107412380 LOC107415883 LOC107412269 LOC107422358 LOC107417892 LOC107427904 LOC107434076 LOC107421964 LOC107431694 LOC107403704 LOC107435883 LOC107419399 LOC107413549 LOC107407550 LOC107415613 LOC107428959
LOC107414195 LOC107412437 LOC107424729 LOC107414372 LOC107422946 LOC107432722 LOC107430753 LOC107425307 LOC107411518 LOC107408184 LOC107408244 LOC107415233 LOC107413659 LOC107403265 LOC107405853 LOC107413922 LOC107413999 LOC107435477 LOC107435443 LOC107409320 LOC107423155 LOC107412535 LOC107429873 LOC107435085 LOC107420155

Regulon: LOC107424732 targets
Product: dof zinc finger protein DOF3.4
